Protein homeostasis > proteolysis > protease inhibitor activities
Brassica napus, MapMan bin assignment (PLAZA 5.0)

Identifier: 19.4.6
Parent bin: Protein homeostasis > proteolysis
Child terms with annotated genes: Protein homeostasis > proteolysis > protease inhibitor activities > Serpin protease inhibitor (43); Protein homeostasis > proteolysis > protease inhibitor activities > Kunitz protease inhibitor (59); Protein homeostasis > proteolysis > protease inhibitor activities > PR6 protease inhibitor (10); Protein homeostasis > proteolysis > protease inhibitor activities > Cystatin protease inhibitor (38)

Protein homeostasis > proteolysis > protease inhibitor activities > Serpin protease inhibitor (43):
A01p29080, A03p15980, A03p19570, A04p26970, A04p26980, A05p10150, A06p33220, A09p14090, A09p15120, A09p15130, A09p15140, A09p37570, A09p43110, A10p06230, A10p25210, C01p30320, C01p36800, C01p37070, C03p18800, C03p22810, C03p22820, C03p59230, C04p12540, C04p26090, C04p26100,
C04p64370, C04p64390, C05p27470, C06p02090, C08p25020, C08p25030, C08p25040, C08p25080, C08p25090, C09p16980, C09p18220, C09p18230, C09p18250, C09p18260, C09p18290, C09p18300, C09p18340, C09p64140

Protein homeostasis > proteolysis > protease inhibitor activities > Kunitz protease inhibitor (59):
C08p18230 C06p47490 C06p34110 C02p30760 A02p18660 C06p46520 A07p39220 C06p47420 A09p37590 A07p39300 C06p46430 A07p39210 C06p47450 C06p45230 A09p14850 A02p18680 A02p18640 A02p17920 C02p30930 C05p27460 A02p17860 A05p21740 A02p18600 C06p46540 A08p31540
C02p30780 C02p31000 C09p22220 C02p29730 C06p46460 C06p47430 A07p39240 A02p18610 C06p34120 A06p13920 C02p30960 A07p39230 C06p46530 A07p11180 C07p16850 C02p29770 C02p30890 C05p16240 C02p30970 C06p47400 A07p29870 A01p21740 A07p39270 A07p38410 C02p29750
C06p47480 A08p30680 C02p30820 C06p47530 A02p17890 A09p17870 C09p05270 C09p17130 A02p18650

Protein homeostasis > proteolysis > protease inhibitor activities > PR6 protease inhibitor (10):
C04p66930, C07p28310, C04p66940, C03p25690, A04p29650, A06p46700, A04p29640, C04p48670, A06p47800, A04p14760

Protein homeostasis > proteolysis > protease inhibitor activities > Cystatin protease inhibitor (38):
- A01p20930
- A01p20940
- A01p20960
- A02p01400
- A02p31410
- A03p02150
- A03p23010
- A03p42880
- A03p42900
- A03p49900
- A04p24620
- A04p31240
- A05p13560
- A05p36980
- A06p44980
- A08p12510
- A09p23090
- A09p24850
- A09p24860
- A10p25660
- C01p26260
- C01p26270
- C01p52750
- C02p05640
- C02p48750
- C03p02460
- C03p21040
- C03p27300
- C04p29440
- C04p61510
- C04p68610
- C04p68630
- C05p55420
- C07p31200
- C09p29840
- C09p31850
- C09p31910
- C09p64730
